# Citrate cycle (TCA cycle) - Hydrogenibacillus sp. N12
KEGG pathway hyi00020
Organism: Hydrogenibacillus sp. N12 (Prokaryotes > Bacteria > Bacilli > Hydrogenibacillus)
Projected from a reference pathway through KEGG orthologs, so not all of it need apply to this organism.
Class: Metabolism > Carbohydrate metabolism

## Citrate cycle (TCA cycle, Krebs cycle) (module M00009, complete in this genome)
1. Acetyl-CoA + Oxaloacetate <=> Citrate. Citrate + CoA <=> Acetyl-CoA + H2O + Oxaloacetate (R00351, EC 2.3.3.1, 2.3.3.5). Catalysed by citrate synthase: mmgD (K2M58_08960); 2-methylcitrate synthase: K2M58_10250.
2. Citrate <=> Isocitrate. Citrate <=> cis-Aconitate + H2O (R01325, EC 4.2.1.3). Catalysed by aconitate hydratase A / 2-methylisocitrate dehydratase: acnA (K2M58_09320). Then: Isocitrate <=> cis-Aconitate + H2O (R01900, EC 4.2.1.3). Catalysed by aconitate hydratase A / 2-methylisocitrate dehydratase: acnA. Alternatively: Citrate <=> Isocitrate (R01324, EC 4.2.1.3). Catalysed by aconitate hydratase A / 2-methylisocitrate dehydratase: acnA.
3. Isocitrate => 2-Oxoglutarate. Isocitrate + NADP+ <=> Oxalosuccinate + NADPH + H+ (R01899, EC 1.1.1.42). Catalysed by isocitrate dehydrogenase: icd (K2M58_10245). Then: Oxalosuccinate <=> 2-Oxoglutarate + CO2 (R00268, EC 1.1.1.42). Catalysed by isocitrate dehydrogenase: icd. Alternatively: Isocitrate + NADP+ <=> 2-Oxoglutarate + CO2 + NADPH + H+ (R00267, EC 1.1.1.42). Catalysed by isocitrate dehydrogenase: icd.
4. 2-Oxoglutarate + Enzyme N6-(lipoyl)lysine => [Dihydrolipoyllysine-residue succinyltransferase] S-succinyldihydrolipoyllysine. Reaction R00621 then R03316 or R01700. No gene is listed for this step.
5. [Dihydrolipoyllysine-residue succinyltransferase] S-succinyldihydrolipoyllysine <=> Succinyl-CoA + Enzyme N6-(dihydrolipoyl)lysine. Reaction R02570. No gene is listed for this step.
6. Enzyme N6-(dihydrolipoyl)lysine <=> Enzyme N6-(lipoyl)lysine. Enzyme N6-(dihydrolipoyl)lysine + NAD+ <=> Enzyme N6-(lipoyl)lysine + NADH + H+ (R07618, EC 1.8.1.4). Catalysed by dihydrolipoyl dehydrogenase: lpdA (K2M58_03460), lpdA (K2M58_06205), lpdA (K2M58_06580).
Alternative to steps 4-5: 2-Oxoglutarate <=> Succinyl-CoA. 2 Reduced ferredoxin + Succinyl-CoA + CO2 + 2 H+ <=> 2 Oxidized ferredoxin + 2-Oxoglutarate + CoA (R01197, EC 1.2.7.11, 1.2.7.3). Catalysed by 2-oxoglutarate/2-oxoacid ferredoxin oxidoreductase subunit alpha: K2M58_04260, K2M58_11440; 2-oxoglutarate/2-oxoacid ferredoxin oxidoreductase subunit beta: K2M58_04265, K2M58_11435.
7. Succinyl-CoA <=> Succinate. ATP + Succinate + CoA <=> ADP + Orthophosphate + Succinyl-CoA (R00405, EC 6.2.1.5). Catalysed by succinyl-CoA synthetase alpha subunit: sucD (K2M58_02785); succinyl-CoA synthetase beta subunit: sucC (K2M58_02780). Alternatively: Succinyl-CoA + Acetate <=> Acetyl-CoA + Succinate (R10343, EC 2.8.3.18). Catalysed by succinyl-CoA:acetate CoA-transferase: K2M58_01410.
8. Succinate <=> Fumarate. Quinone + Succinate <=> Hydroquinone + Fumarate (R02164, EC 1.3.5.1). Catalysed by succinate dehydrogenase flavoprotein subunit: sdhA (K2M58_08680); succinate dehydrogenase iron-sulfur subunit: sdhB (K2M58_08675); succinate dehydrogenase cytochrome b subunit: K2M58_08685.
9. Fumarate <=> (S)-Malate. (S)-Malate <=> Fumarate + H2O (R01082, EC 4.2.1.2). Catalysed by fumarate hydratase, class II: fumC (K2M58_01990).
10. (S)-Malate <=> Oxaloacetate. (S)-Malate + NAD+ <=> Oxaloacetate + NADH + H+ (R00342, EC 1.1.1.37). Catalysed by malate dehydrogenase: mdh (K2M58_10240).

## Pyruvate oxidation, pyruvate => acetyl-CoA (module M00307, complete in this genome)
1. Pyruvate + Thiamin diphosphate => 2-(alpha-Hydroxyethyl)thiamine diphosphate. Pyruvate + Thiamin diphosphate <=> 2-(alpha-Hydroxyethyl)thiamine diphosphate + CO2 (R00014, EC 1.2.4.1). Catalysed by pyruvate dehydrogenase E1 component subunit alpha: pdhA (K2M58_03445), pdhA (K2M58_06300); pyruvate dehydrogenase E1 component subunit beta: K2M58_03450, K2M58_06295.
2. 2-(alpha-Hydroxyethyl)thiamine diphosphate + Enzyme N6-(lipoyl)lysine <=> [Dihydrolipoyllysine-residue acetyltransferase] S-acetyldihydrolipoyllysine + Thiamin diphosphate (R03270, EC 1.2.4.1). Catalysed by pyruvate dehydrogenase E1 component subunit alpha: pdhA; pyruvate dehydrogenase E1 component subunit beta: K2M58_03450, K2M58_06295.
3. [Dihydrolipoyllysine-residue acetyltransferase] S-acetyldihydrolipoyllysine <=> Acetyl-CoA + Enzyme N6-(dihydrolipoyl)lysine. Acetyl-CoA + Enzyme N6-(dihydrolipoyl)lysine <=> CoA + [Dihydrolipoyllysine-residue acetyltransferase] S-acetyldihydrolipoyllysine (R02569, EC 2.3.1.12). Catalysed by pyruvate dehydrogenase E2 component (dihydrolipoyllysine-residue acetyltransferase): K2M58_03455, K2M58_06290.
Alternative to steps 1-3: Pyruvate => Acetyl-CoA. Pyruvate + CoA + NAD+ <=> Acetyl-CoA + CO2 + NADH + H+ (R00209, EC 1.2.1.104). Catalysed by pyruvate dehydrogenase E1 component subunit alpha: pdhA; pyruvate dehydrogenase E1 component subunit beta: K2M58_03450, K2M58_06295; dihydrolipoyl dehydrogenase: lpdA; pyruvate dehydrogenase E2 component (dihydrolipoyllysine-residue acetyltransferase): K2M58_03455, K2M58_06290. Alternatively: 2 Reduced ferredoxin + Acetyl-CoA + CO2 + 2 H+ <=> 2 Oxidized ferredoxin + Pyruvate + CoA (R01196, EC 1.2.7.11). Catalysed by 2-oxoglutarate/2-oxoacid ferredoxin oxidoreductase subunit alpha: K2M58_04260, K2M58_11440; 2-oxoglutarate/2-oxoacid ferredoxin oxidoreductase subunit beta: K2M58_04265, K2M58_11435.
4. Enzyme N6-(dihydrolipoyl)lysine <=> Enzyme N6-(lipoyl)lysine. Reaction R07618 (lpdA), as in step 6 of module M00009.

## Further reactions
Pyruvate => Oxaloacetate. ATP + Pyruvate + HCO3- <=> ADP + Orthophosphate + Oxaloacetate (R00344, EC 6.4.1.1). Catalysed by pyruvate carboxylase: K2M58_04400.

## Modules complete in this genome
Citrate cycle, first carbon oxidation, oxaloacetate => 2-oxoglutarate (M00010)
Citrate cycle, second carbon oxidation, 2-oxoglutarate => oxaloacetate (M00011)
Citrate cycle (TCA cycle, Krebs cycle) (M00009)
Pyruvate oxidation, pyruvate => acetyl-CoA (M00307)
Methylcitrate cycle (M00982)
